Pathway: Glutathione metabolism - Candidatus Mycalebacterium zealandia
KEGG pathway mzl00480
Organism: Candidatus Mycalebacterium zealandia (Prokaryotes > Bacteria > Thermodesulfobacteriota > Mycalebacterium)
Projected from a reference pathway through KEGG orthologs, so not all of it need apply to this organism.
Only part of this genome's gene assignments is listed here.
Class: Metabolism > Metabolism of other amino acids

Glutathione biosynthesis, glutamate => glutathione (module M00118, complete in this genome):
(1) L-Glutamate => gamma-L-Glutamyl-L-cysteine. ATP + L-Glutamate + L-Cysteine <=> ADP + Orthophosphate + gamma-L-Glutamyl-L-cysteine (R00894, EC 6.3.2.2). Catalysed by glutamate---cysteine ligase: gshA (GKS04_01455).
(2) gamma-L-Glutamyl-L-cysteine => Glutathione. ATP + gamma-L-Glutamyl-L-cysteine + Glycine <=> ADP + Orthophosphate + Glutathione (R00497, EC 6.3.2.3). Catalysed by glutathione synthase: gshB (GKS04_03250).

Modules complete in this genome:
  Glutathione biosynthesis, glutamate => glutathione (M00118)
